Cell wall organisation > lignin > monolignol biosynthesis > cinnamoyl-CoA reductase (CCR)
Chenopodium quinoa, MapMan bin assignment (PLAZA 5.0)

Identifier: 21.6.1.5
Parent bin: Cell wall organisation > lignin > monolignol biosynthesis

Genes assigned to this bin (2):
- AUR62030833
- LOC110739964 (cinnamoyl-CoA reductase 1-like)
